Zymosterol biosynthesis in Catagonus wagneri

Class: Steroid biosynthesis. Proteins placed by automatic annotation (unreviewed entries).

Sub-pathway: zymosterol from lanosterol
Step 5 of 6: 3beta-hydroxysteroid 3-dehydrogenase (EC 1.1.1.270); 3beta-(or 20alpha)-hydroxysteroid dehydrogenase (EC 1.1.1.210); 17beta-estradiol 17-dehydrogenase (EC 1.1.1.62). Genes: HSD17B7 (A0A8C3VY86)
  a 3beta-hydroxysteroid + NADP(+) = a 3-oxosteroid + NADPH + H(+) [RHEA:34787]
  3-dehydro-4alpha-methylzymosterol + NADPH + H(+) = 4alpha-methylzymosterol + NADP(+) [RHEA:36379]
  4alpha-methyl-5alpha-cholest-7-en-3beta-ol + NADP(+) = 4alpha-methyl-5alpha-cholest-7-en-3-one + NADPH + H(+) [RHEA:18409]
  5alpha-androstane-3beta,17beta-diol + NADP(+) = 17beta-hydroxy-5alpha-androstan-3-one + NADPH + H(+) [RHEA:16297]
  zymosterone + NADPH + H(+) = zymosterol + NADP(+) [RHEA:33459]
  4alpha-methyl-5alpha-cholest-8-en-3-one + NADPH + H(+) = 4alpha-methyl-5alpha-cholest-8-en-3beta-ol + NADP(+) [RHEA:46832]
  17beta-estradiol + NADP(+) = estrone + NADPH + H(+) [RHEA:24616]
  5alpha-cholest-8-en-3-one + NADPH + H(+) = 5alpha-cholest-8-en-3beta-ol + NADP(+) [RHEA:46852]
